# Lipoic acid metabolism - Dactylosporangium fulvum
KEGG pathway dfu00785
Organism: Dactylosporangium fulvum (Prokaryotes > Bacteria > Actinomycetota > Dactylosporangium)
Projected from a reference pathway through KEGG orthologs, so not all of it need apply to this organism.
Class: Metabolism > Metabolism of cofactors and vitamins

Pyruvate oxidation, pyruvate => acetyl-CoA (module M00307, complete in this genome)
Step 1: Pyruvate + Thiamin diphosphate => 2-(alpha-Hydroxyethyl)thiamine diphosphate. Pyruvate + Thiamin diphosphate <=> 2-(alpha-Hydroxyethyl)thiamine diphosphate + CO2 (R00014, EC 1.2.4.1). Catalysed by pyruvate dehydrogenase E1 component: Dfulv_34840, aceE (Dfulv_39860).
Step 2: 2-(alpha-Hydroxyethyl)thiamine diphosphate + Enzyme N6-(lipoyl)lysine <=> [Dihydrolipoyllysine-residue acetyltransferase] S-acetyldihydrolipoyllysine + Thiamin diphosphate (R03270, EC 1.2.4.1). Catalysed by pyruvate dehydrogenase E1 component: Dfulv_34840, aceE.
Step 3: [Dihydrolipoyllysine-residue acetyltransferase] S-acetyldihydrolipoyllysine => Acetyl-CoA + Enzyme N6-(dihydrolipoyl)lysine. Acetyl-CoA + Enzyme N6-(dihydrolipoyl)lysine <=> CoA + [Dihydrolipoyllysine-residue acetyltransferase] S-acetyldihydrolipoyllysine (R02569, EC 2.3.1.12). Catalysed by pyruvate dehydrogenase E2 component (dihydrolipoyllysine-residue acetyltransferase): sucB (Dfulv_39695).
* Alternative to steps 1-3: Pyruvate => Acetyl-CoA. Pyruvate + CoA + NAD+ <=> Acetyl-CoA + CO2 + NADH + H+ (R00209, EC 1.2.1.104). Catalysed by pyruvate dehydrogenase E1 component: Dfulv_34840, aceE; dihydrolipoyl dehydrogenase: lpdA (Dfulv_39260), lpdA (Dfulv_39690); pyruvate dehydrogenase E2 component (dihydrolipoyllysine-residue acetyltransferase): sucB.
Step 4: Enzyme N6-(dihydrolipoyl)lysine <=> Enzyme N6-(lipoyl)lysine. Enzyme N6-(dihydrolipoyl)lysine + NAD+ <=> Enzyme N6-(lipoyl)lysine + NADH + H+ (R07618, EC 1.8.1.4). Catalysed by dihydrolipoyl dehydrogenase: lpdA.

Lipoic acid biosynthesis, plants and bacteria, octanoyl-ACP => dihydrolipoyl-E2/H (module M00881, complete in this genome)
Step 1: Octanoyl-[acp] => [Lipoyl-carrier protein E2]-N6-octanoyl-L-lysine. Octanoyl-[acp] + Lipoyl-carrier protein E2 <=> [Lipoyl-carrier protein E2]-N6-octanoyl-L-lysine + Acyl-carrier protein (R12427, EC 2.3.1.181). Catalysed by lipoyl(octanoyl) transferase: lipB (Dfulv_30980), lipB (Dfulv_39705).
Step 2: [Lipoyl-carrier protein E2]-N6-octanoyl-L-lysine => Enzyme N6-(dihydrolipoyl)lysine. [Lipoyl-carrier protein E2]-N6-octanoyl-L-lysine + [Fe-S] cluster scaffold protein carrying a [4Fe-4S]2+ cluster + 2 S-Adenosyl-L-methionine + 2 Reduced [2Fe-2S] ferredoxin + 8 H+ <=> Enzyme N6-(dihydrolipoyl)lysine + [Fe-S] cluster scaffold protein + 2 Hydrogen sulfide + 4 Fe2+ + 2 L-Methionine + 2 5'-Deoxyadenosine + 2 Oxidized [2Fe-2S] ferredoxin (R12423, EC 2.8.1.8). Catalysed by lipoyl synthase: lipA (Dfulv_20195), lipA (Dfulv_39715).
Step 3: From the substrate of step 1: Octanoyl-[acp] => [Glycine cleavage system H]-N6-octanoyl-L-lysine. Octanoyl-[acp] + Glycine cleavage system H <=> [Glycine cleavage system H]-N6-octanoyl-L-lysine + Acyl-carrier protein (R12428, EC 2.3.1.181). Catalysed by lipoyl(octanoyl) transferase: lipB.
Step 4: [Glycine cleavage system H]-N6-octanoyl-L-lysine => Dihydrolipoylprotein. [Glycine cleavage system H]-N6-octanoyl-L-lysine + [Fe-S] cluster scaffold protein carrying a [4Fe-4S]2+ cluster + 2 S-Adenosyl-L-methionine + 2 Reduced [2Fe-2S] ferredoxin + 8 H+ <=> Dihydrolipoylprotein + [Fe-S] cluster scaffold protein + 2 Hydrogen sulfide + 4 Fe2+ + 2 L-Methionine + 2 5'-Deoxyadenosine + 2 Oxidized [2Fe-2S] ferredoxin (R12424, EC 2.8.1.8). Catalysed by lipoyl synthase: lipA.

Glycine cleavage system (module M00621, complete in this genome)
Step 1: Glycine + Lipoylprotein <=> [Protein]-S8-aminomethyldihydrolipoyllysine + CO2 (R03425, EC 1.4.4.2). Catalysed by glycine cleavage system P protein (glycine dehydrogenase): gcvP (Dfulv_18760), gcvP (Dfulv_20215).
Step 2: [Protein]-S8-aminomethyldihydrolipoyllysine + Tetrahydrofolate <=> Dihydrolipoylprotein + 5,10-Methylenetetrahydrofolate + Ammonia (R04125, EC 2.1.2.10). Catalysed by glycine cleavage system T protein (aminomethyltransferase): gcvT (Dfulv_20210), gcvT (Dfulv_39675).
Step 3: Dihydrolipoylprotein <=> Lipoylprotein. Dihydrolipoylprotein + NAD+ <=> Lipoylprotein + NADH + H+ (R03815, EC 1.8.1.4). Catalysed by dihydrolipoyl dehydrogenase: lpdA.
Step 4: From the substrate of step 2: Glycine + Tetrahydrofolate => Ammonia + 5,10-Methylenetetrahydrofolate. Glycine + Tetrahydrofolate + NAD+ <=> 5,10-Methylenetetrahydrofolate + Ammonia + CO2 + NADH + H+ (R01221, EC 1.4.1.27). Catalysed by glycine cleavage system P protein (glycine dehydrogenase): gcvP; dihydrolipoyl dehydrogenase: lpdA; glycine cleavage system T protein (aminomethyltransferase): gcvT; glycine cleavage system H protein: gcvH (Dfulv_18720), gcvH (Dfulv_20205).

Further reactions
* Links Enzyme N6-(dihydrolipoyl)lysine + 2-Methylpropanoyl-CoA and [Dihydrolipoyllysine-residue (2-methylpropanoyl)transferase] S-(2-methylpropanoyl)dihydrolipoyllysine. 2-Methylpropanoyl-CoA + Enzyme N6-(dihydrolipoyl)lysine <=> CoA + [Dihydrolipoyllysine-residue (2-methylpropanoyl)transferase] S-(2-methylpropanoyl)dihydrolipoyllysine (R02662, EC 2.3.1.168). Catalysed by 2-oxoisovalerate dehydrogenase E2 component (dihydrolipoyl transacylase): Dfulv_00565, Dfulv_21010.
* Links Enzyme N6-(dihydrolipoyl)lysine + (S)-2-Methylbutanoyl-CoA and [Dihydrolipoyllysine-residue (2-methylpropanoyl)transferase] S-(2-methylbutanoyl)dihydrolipoyllysine. (S)-2-Methylbutanoyl-CoA + Enzyme N6-(dihydrolipoyl)lysine <=> CoA + [Dihydrolipoyllysine-residue (2-methylpropanoyl)transferase] S-(2-methylbutanoyl)dihydrolipoyllysine (R03174, EC 2.3.1.168). Catalysed by 2-oxoisovalerate dehydrogenase E2 component (dihydrolipoyl transacylase): Dfulv_00565, Dfulv_21010.
* Links Enzyme N6-(dihydrolipoyl)lysine + 3-Methylbutanoyl-CoA and [Dihydrolipoyllysine-residue (2-methylpropanoyl)transferase] S-(3-methylbutanoyl)dihydrolipoyllysine. 3-Methylbutanoyl-CoA + Enzyme N6-(dihydrolipoyl)lysine <=> CoA + [Dihydrolipoyllysine-residue (2-methylpropanoyl)transferase] S-(3-methylbutanoyl)dihydrolipoyllysine (R04097, EC 2.3.1.168). Catalysed by 2-oxoisovalerate dehydrogenase E2 component (dihydrolipoyl transacylase): Dfulv_00565, Dfulv_21010.
* 2-Oxoglutarate + Thiamin diphosphate => 3-Carboxy-1-hydroxypropyl-ThPP. 2-Oxoglutarate + Thiamin diphosphate <=> 3-Carboxy-1-hydroxypropyl-ThPP + CO2 (R00621, EC 1.2.4.2). Catalysed by multifunctional 2-oxoglutarate metabolism enzyme: Dfulv_06000.
* 3-Carboxy-1-hydroxypropyl-ThPP + Enzyme N6-(lipoyl)lysine <=> [Dihydrolipoyllysine-residue succinyltransferase] S-succinyldihydrolipoyllysine + Thiamin diphosphate (R03316, EC 1.2.4.2). Catalysed by multifunctional 2-oxoglutarate metabolism enzyme: Dfulv_06000.
* Links Thiamin diphosphate + 3-Methyl-2-oxobutanoic acid and 2-Methyl-1-hydroxypropyl-ThPP. 3-Methyl-2-oxobutanoic acid + Thiamin diphosphate <=> 2-Methyl-1-hydroxypropyl-ThPP + CO2 (R07599, EC 1.2.4.4). Catalysed by 2-oxoisovalerate dehydrogenase E1 component subunit alpha: pdhA (Dfulv_00575), Dfulv_21000; 2-oxoisovalerate dehydrogenase E1 component subunit beta: Dfulv_00570, Dfulv_21005; 2-oxoisovalerate dehydrogenase E1 component: Dfulv_22710, Dfulv_39880.
* Links 2-Methyl-1-hydroxypropyl-ThPP + Enzyme N6-(lipoyl)lysine and Thiamin diphosphate + [Dihydrolipoyllysine-residue (2-methylpropanoyl)transferase] S-(2-methylpropanoyl)dihydrolipoyllysine. 2-Methyl-1-hydroxypropyl-ThPP + Enzyme N6-(lipoyl)lysine <=> [Dihydrolipoyllysine-residue (2-methylpropanoyl)transferase] S-(2-methylpropanoyl)dihydrolipoyllysine + Thiamin diphosphate (R07600, EC 1.2.4.4). Catalysed by 2-oxoisovalerate dehydrogenase E1 component subunit alpha: pdhA, Dfulv_21000; 2-oxoisovalerate dehydrogenase E1 component subunit beta: Dfulv_00570, Dfulv_21005; 2-oxoisovalerate dehydrogenase E1 component: Dfulv_22710, Dfulv_39880.
* Links Thiamin diphosphate + 4-Methyl-2-oxopentanoate and 3-Methyl-1-hydroxybutyl-ThPP. 4-Methyl-2-oxopentanoate + Thiamin diphosphate <=> 3-Methyl-1-hydroxybutyl-ThPP + CO2 (R07601, EC 1.2.4.4). Catalysed by 2-oxoisovalerate dehydrogenase E1 component subunit alpha: pdhA, Dfulv_21000; 2-oxoisovalerate dehydrogenase E1 component subunit beta: Dfulv_00570, Dfulv_21005; 2-oxoisovalerate dehydrogenase E1 component: Dfulv_22710, Dfulv_39880.
* Links 3-Methyl-1-hydroxybutyl-ThPP + Enzyme N6-(lipoyl)lysine and Thiamin diphosphate + [Dihydrolipoyllysine-residue (2-methylpropanoyl)transferase] S-(3-methylbutanoyl)dihydrolipoyllysine. 3-Methyl-1-hydroxybutyl-ThPP + Enzyme N6-(lipoyl)lysine <=> [Dihydrolipoyllysine-residue (2-methylpropanoyl)transferase] S-(3-methylbutanoyl)dihydrolipoyllysine + Thiamin diphosphate (R07602, EC 1.2.4.4). Catalysed by 2-oxoisovalerate dehydrogenase E1 component subunit alpha: pdhA, Dfulv_21000; 2-oxoisovalerate dehydrogenase E1 component subunit beta: Dfulv_00570, Dfulv_21005; 2-oxoisovalerate dehydrogenase E1 component: Dfulv_22710, Dfulv_39880.
* Links Thiamin diphosphate + (S)-3-Methyl-2-oxopentanoic acid and 2-Methyl-1-hydroxybutyl-ThPP. (S)-3-Methyl-2-oxopentanoic acid + Thiamin diphosphate <=> 2-Methyl-1-hydroxybutyl-ThPP + CO2 (R07603, EC 1.2.4.4). Catalysed by 2-oxoisovalerate dehydrogenase E1 component subunit alpha: pdhA, Dfulv_21000; 2-oxoisovalerate dehydrogenase E1 component subunit beta: Dfulv_00570, Dfulv_21005; 2-oxoisovalerate dehydrogenase E1 component: Dfulv_22710, Dfulv_39880.
* Links 2-Methyl-1-hydroxybutyl-ThPP + Enzyme N6-(lipoyl)lysine and Thiamin diphosphate + [Dihydrolipoyllysine-residue (2-methylpropanoyl)transferase] S-(2-methylbutanoyl)dihydrolipoyllysine. 2-Methyl-1-hydroxybutyl-ThPP + Enzyme N6-(lipoyl)lysine <=> [Dihydrolipoyllysine-residue (2-methylpropanoyl)transferase] S-(2-methylbutanoyl)dihydrolipoyllysine + Thiamin diphosphate (R07604, EC 1.2.4.4). Catalysed by 2-oxoisovalerate dehydrogenase E1 component subunit alpha: pdhA, Dfulv_21000; 2-oxoisovalerate dehydrogenase E1 component subunit beta: Dfulv_00570, Dfulv_21005; 2-oxoisovalerate dehydrogenase E1 component: Dfulv_22710, Dfulv_39880.
* [Dihydrolipoyllysine-residue succinyltransferase] S-glutaryldihydrolipoyllysine => Enzyme N6-(dihydrolipoyl)lysine + Glutaryl-CoA. Glutaryl-CoA + Enzyme N6-(dihydrolipoyl)lysine <=> CoA + [Dihydrolipoyllysine-residue succinyltransferase] S-glutaryldihydrolipoyllysine (R02571, EC 2.3.1.61). Catalysed by 2-oxoglutarate dehydrogenase E2 component (dihydrolipoamide succinyltransferase): Dfulv_34270.
* [Dihydrolipoyllysine-residue succinyltransferase] S-succinyldihydrolipoyllysine => Succinyl-CoA + Enzyme N6-(dihydrolipoyl)lysine. Succinyl-CoA + Enzyme N6-(dihydrolipoyl)lysine <=> CoA + [Dihydrolipoyllysine-residue succinyltransferase] S-succinyldihydrolipoyllysine (R02570, EC 2.3.1.61). Catalysed by 2-oxoglutarate dehydrogenase E2 component (dihydrolipoamide succinyltransferase): Dfulv_34270; multifunctional 2-oxoglutarate metabolism enzyme: Dfulv_06000.

Modules complete in this genome
* Glycine cleavage system (M00621)
* Pyruvate oxidation, pyruvate => acetyl-CoA (M00307)
* Lipoic acid biosynthesis, plants and bacteria, octanoyl-ACP => dihydrolipoyl-E2/H (M00881)
